MapMan bin: Protein modification > glycosylation > N-linked glycosylation > dolichol-phosphate biosynthesis > dolichol kinase (DOK)
Species: Phyllostachys edulis
Database: MapMan bin assignment (PLAZA 5.0)
Identifier: 18.1.1.1.4
Parent bin: Protein modification > glycosylation > N-linked glycosylation > dolichol-phosphate biosynthesis

Genes assigned to this bin (4):
PH02Gene07830 PH02Gene24764 PH02Gene29399 PH02Gene41002
